One subsystem of EMBL GEMs Mycoplasma alligatoris A21JP2, a genome-scale metabolic model of Mycoplasma alligatoris A21JP2: 24 reactions and 8 genes.
The model file names no subsystems; reactions are grouped by the subsystem or pathway that their identifiers have in BiGG, VMH, KEGG or MetaCyc, so a group may be only a fragment of its pathway.

1. 4-Hydroxy-L-threonine kinase, EC 2.7.1
   4-Hydroxy-L-threonine + ATP → ADP + H+ + O-Phospho-4-hydroxy-L-threonine  (cytosol)

2. O-Phospho-4-hydroxy-L-threonine:2-oxoglutarate aminotransferase, EC 2.6.1.52
   L-Glutamate + 2-Oxo-3-hydroxy-4-phosphobutanoate ⇌ 2-Oxoglutarate + O-Phospho-4-hydroxy-L-threonine  (cytosol)

3. Dihydrofolate reductase, EC 1.5.1.3
   7,8-Dihydrofolate + H+ + Nicotinamide adenine dinucleotide phosphate - reduced ⇌ Nicotinamide adenine dinucleotide phosphate + 5,6,7,8-Tetrahydrofolate  (cytosol)
   Genes: WP_005683778.1

4. Erythrose 4-phosphate dehydrogenase, EC 1.2.1.72
   D-Erythrose 4-phosphate + H2O + Nicotinamide adenine dinucleotide ⇌ 4-Phospho-D-erythronate + 2 H+ + Nicotinamide adenine dinucleotide - reduced  (cytosol)

5. Erythronate 4-phosphate (4per) dehydrogenase, EC 1.1.1.290
   4-Phospho-D-erythronate + Nicotinamide adenine dinucleotide ⇌ H+ + Nicotinamide adenine dinucleotide - reduced + 2-Oxo-3-hydroxy-4-phosphobutanoate  (cytosol)

6. Isopentenyl-diphosphate D-isomerase, EC 5.3.3.2
   Isopentenyl diphosphate ⇌ Dimethylallyl diphosphate  (cytosol)

7. Dimethylallyltranstransferase, EC 2.5.1.1
   Dimethylallyl diphosphate + Isopentenyl diphosphate → Geranyl diphosphate + Diphosphate  (cytosol)

8. Geranyltranstransferase, EC 2.5.1.10
   Geranyl diphosphate + Isopentenyl diphosphate → Farnesyl diphosphate + Diphosphate  (cytosol)

9. Octaprenyl pyrophosphate synthase, EC 2.5.1.90
   Farnesyl diphosphate + 5 Isopentenyl diphosphate → All-trans-Octaprenyl diphosphate + 5 Diphosphate  (cytosol)

10. 1,4-dihydroxy-2-naphthoate octaprenyltransferase
   1,4-Dihydroxy-2-naphthoate + All-trans-Octaprenyl diphosphate → 2-Demethylmenaquinone 8 + CO2 + H+ + Diphosphate  (cytosol)

11. NAD diphosphatase, EC 3.6.1.9
   H2O + Nicotinamide adenine dinucleotide → AMP + 2 H+ + NMN  (cytosol)
   Genes: WP_005683383.1

12. Nicotinamide-nucleotide adenylyltransferase, EC 2.7.7.18
   ATP + H+ + NMN → Nicotinamide adenine dinucleotide + Diphosphate  (cytosol)
   Genes: WP_005683130.1

13. Nicotinamide-nucleotide amidase, EC 3.5.1.42
   H2O + NMN → Ammonium + Nicotinate D-ribonucleotide  (cytosol)

14. NAD synthase (nh3), EC 6.3.1.5
   ATP + Deamino-NAD+ + Ammonium → AMP + H+ + Nicotinamide adenine dinucleotide + Diphosphate  (cytosol)
   Genes: WP_005683629.1

15. Naphthoate synthase, EC 4.1.3.36
   O-Succinylbenzoyl-CoA → Coenzyme A + 1,4-Dihydroxy-2-naphthoate  (cytosol)

16. Riboflavin kinase, EC 2.7.1.26
   ATP + Riboflavin → ADP + FMN + H+  (cytosol)
   Genes: WP_005683802.1

17. FMN adenylyltransferase, EC 2.7.7.2
   ATP + FMN + H+ → Flavin adenine dinucleotide oxidized + Diphosphate  (cytosol)
   Genes: WP_005683802.1

18. Thiamine kinase, EC 2.7.1.89
   ATP + Thiamin → ADP + H+ + Thiamin monophosphate  (cytosol)

19. Thiamine-phosphate kinase, EC 2.7.4.16
   ATP + Thiamin monophosphate → ADP + Thiamine diphosphate  (cytosol)

20. D-alanine transaminase
   D-Alanine + Pyridoxal 5'-phosphate → Pyridoxamine 5'-phosphate + Pyruvate  (cytosol)
   Genes: WP_005684034.1

21. Pyridoxamine 5'-phosphate oxidase, EC 1.4.3.5
   H2O + O2 + Pyridoxamine 5'-phosphate → Hydrogen peroxide + Ammonium + Pyridoxal 5'-phosphate  (cytosol)

22. Alanine transaminase
   L-Alanine + Pyridoxal 5'-phosphate → Pyridoxamine 5'-phosphate + Pyruvate  (cytosol)
   Genes: WP_005684034.1

23. Pyridoxal 5-phosphate phosphatase, EC 3.1.3.74
   H2O + Pyridoxal 5'-phosphate → Phosphate + Pyridoxal  (cytosol)
   Genes: WP_005683314.1 or WP_005683855.1

24. Pyridoxal kinase, EC 2.7.1.35
   ATP + Pyridoxal → ADP + H+ + Pyridoxal 5'-phosphate  (cytosol)

Genes: WP_005684034.1, WP_005683778.1, WP_005683802.1, WP_005683383.1, WP_005683629.1, WP_005683130.1, WP_005683314.1, WP_005683855.1

Subsystem: Cofactor and Prosthetic Group Biosynthesis